Organism: Advenella mimigardefordensis DPN7. Proteins placed by automatic annotation (unreviewed entries).

Sub-pathway: sn-glycerol 3-phosphate from glycerol
Step 1 of 1: glycerol kinase (EC 2.7.1.30). Genes: glpK1 (MIM_c01080, W0P653), glpK2 (MIM_c04710, W0PBZ4)
  glycerol + ATP = sn-glycerol 3-phosphate + ADP + H(+) [RHEA:21644]

Pathway: glycerol degradation via glycerol kinase pathway (polyol metabolism) in Advenella mimigardefordensis DPN7.
